Organism: Chitinophaga varians. Proteins placed by automatic annotation (unreviewed entries).

Sub-pathway: cob(II)yrinate a,c-diamide from sirohydrochlorin (anaerobic route)
Step 10 of 10: cobyrinate a,c-diamide synthase (glutamine-hydrolyzing) (EC 6.3.5.11). Genes: cbiA (HGH92_29920, A0A847S655)
  cob(II)yrinate + 2 L-glutamine + 2 ATP + 2 H2O = cob(II)yrinate a,c diamide + 2 L-glutamate + 2 ADP + 2 phosphate + 2 H(+) [RHEA:26289]

Sub-pathway: adenosylcobalamin from cob(II)yrinate a,c-diamide
Step 2 of 7: corrinoid adenosyltransferase (EC 2.5.1.17). Genes: HGH92_16140 (A0A847RVB5)
  2 cob(II)yrinate a,c diamide + reduced [electron-transfer flavoprotein] + 2 ATP = 2 adenosylcob(III)yrinate a,c-diamide + 2 triphosphate + oxidized [electron-transfer flavoprotein] + 3 H(+) [RHEA:11528]
  2 cob(II)alamin + reduced [electron-transfer flavoprotein] + 2 ATP = 2 adenosylcob(III)alamin + 2 triphosphate + oxidized [electron-transfer flavoprotein] + 3 H(+) [RHEA:28671]
Step 5 of 7: adenosylcobinamide-phosphate guanylyltransferase (EC 2.7.7.62); adenosylcobinamide kinase (EC 2.7.1.156). Genes: HGH92_13435 (A0A847RWE1)
  adenosylcob(III)inamide phosphate + GTP + H(+) = adenosylcob(III)inamide-GDP + diphosphate [RHEA:22712]
  adenosylcob(III)inamide + GTP = adenosylcob(III)inamide phosphate + GDP + H(+) [RHEA:15765]
  adenosylcob(III)inamide + ATP = adenosylcob(III)inamide phosphate + ADP + H(+) [RHEA:15769]
Step 7 of 7: adenosylcobinamide-GDP ribazoletransferase (EC 2.7.8.26). Genes: cobS (HGH92_13425, A0A847RQG5)
  alpha-ribazole 5'-phosphate + adenosylcob(III)inamide-GDP = adenosylcob(III)alamin 5'-phosphate + GMP + H(+) [RHEA:23560]
  alpha-ribazole + adenosylcob(III)inamide-GDP = adenosylcob(III)alamin + GMP + H(+) [RHEA:16049]

Not placed at a step:
Other members. Genes: cobQ (HGH92_29925, A0A847RNJ7), cobD (HGH92_29935, A0A847SA24)

Pathway: adenosylcobalamin biosynthesis (cofactor biosynthesis) in Chitinophaga varians.
